AMP biosynthesis via de novo pathway in Schizosaccharomyces japonicus yFS275

Class: Purine metabolism. Proteins placed by automatic annotation (unreviewed entries).

Sub-pathway: AMP from IMP
Step 2 of 2: adenylosuccinate lyase (EC 4.3.2.2). Genes: ade8 (SJAG_02850, B6K1C5)
  (2S)-2-[5-amino-1-(5-phospho-beta-D-ribosyl)imidazole-4-carboxamido]succinate = 5-amino-1-(5-phospho-beta-D-ribosyl)imidazole-4-carboxamide + fumarate [RHEA:23920]
  N(6)-(1,2-dicarboxyethyl)-AMP = fumarate + AMP [RHEA:16853]
